# Predicted complex ALG10B-CRELD1-MGST2-SCN9A and others
Organism: Homo sapiens
Complex Portal accession: CPX-14793

Components:
SLC16A2 (Monocarboxylate transporter 8, UniProt P36021)
SCN9A (Sodium channel protein type 9 subunit alpha, UniProt Q15858)
ALG10B (Dol-P-Glc:Glc(2)Man(9)GlcNAc(2)-PP-Dol alpha-1,2-glucosyltransferase B, UniProt Q5I7T1)
CRELD1 (Protein disulfide isomerase CRELD1, UniProt Q96HD1)
MGST2 (Microsomal glutathione S-transferase 2, UniProt Q99735)
TMEM14C (Transmembrane protein 14C, UniProt Q9P0S9)
UTS2R (Urotensin-2 receptor, UniProt Q9UKP6)

hu.MAP: huMAP3_12821.1
Evidence: machine learning method evidence used in automatic assertion (ECO:0008004)